Organism: Beta vulgaris
Source: MapMan bin assignment (PLAZA 5.0)

3-ketoacyl-CoA synthase (19):
EL10Ac1g00197, EL10Ac1g01613, EL10Ac1g01726, EL10Ac2g02455, EL10Ac2g02572, EL10Ac2g03476, EL10Ac2g03604, EL10Ac2g04569, EL10Ac2g04583, EL10Ac3g05761, EL10Ac6g13226, EL10Ac6g13309, EL10Ac6g13851, EL10Ac6g13856, EL10Ac6g14414, EL10Ac7g15943, EL10Ac7g17036, EL10Ac8g18578, EL10Ac9g21718

Subgroup 2 (1):
EL10Ac9g21000

MapMan bin: Lipid metabolism > fatty acid biosynthesis > endoplasmic reticulum-localized fatty acid elongase (FAE) system > fatty acid elongation complex > condensing enzyme activities
Identifier: 5.1.6.1.4
Parent bin: Lipid metabolism > fatty acid biosynthesis > endoplasmic reticulum-localized fatty acid elongase (FAE) system > fatty acid elongation complex
Child terms with annotated genes: Lipid metabolism > fatty acid biosynthesis > endoplasmic reticulum-localized fatty acid elongase (FAE) system > fatty acid elongation complex > condensing enzyme activities > 3-ketoacyl-CoA synthase (KCS) (19); Lipid metabolism > fatty acid biosynthesis > endoplasmic reticulum-localized fatty acid elongase (FAE) system > fatty acid elongation complex > condensing enzyme activities > condensing enzyme (ELO) (1)
